Protein modification > phosphorylation > protein serine/threonine phosphatase superfamily > PPP Fe-Zn-dependent phosphatase families > PP2A-class  phosphatase complexes > scaffold component A
Punica granatum, MapMan bin assignment (PLAZA 5.0)

Identifier: 18.4.25.1.2.1
Parent bin: Protein modification > phosphorylation > protein serine/threonine phosphatase superfamily > PPP Fe-Zn-dependent phosphatase families > PP2A-class  phosphatase complexes

Genes assigned to this bin (2):
- PGR044G2305
- PGR119G2353
